Organism: Sphingomonas melonis. Proteins placed by automatic annotation (unreviewed entries).

Sub-pathway: (R)-lactate from methylglyoxal
Step 2 of 2: hydroxyacylglutathione hydrolase (EC 3.1.2.6). Genes: gloB (HD841_002210, A0A7Y9FN83)
  an S-(2-hydroxyacyl)glutathione + H2O = a 2-hydroxy carboxylate + glutathione + H(+) [RHEA:21864]

Pathway: methylglyoxal degradation (secondary metabolite metabolism) in Sphingomonas melonis.
